LPS lipid A biosynthesis in Trichloromonas acetexigens

Class: Bacterial outer membrane biogenesis. Proteins placed by automatic annotation (unreviewed entries).

Member: UDP-N-acetylglucosamine diphosphorylase (EC 2.7.7.23); glucosamine-1-phosphate N-acetyltransferase (EC 2.3.1.157). Genes: glmU (FL622_07960, A0A550JEV9)
  N-acetyl-alpha-D-glucosamine 1-phosphate + UTP + H(+) = UDP-N-acetyl-alpha-D-glucosamine + diphosphate [RHEA:13509]
  alpha-D-glucosamine 1-phosphate + acetyl-CoA = N-acetyl-alpha-D-glucosamine 1-phosphate + CoA + H(+) [RHEA:13725]
Member: UDP-3-O-(3-hydroxymyristoyl)glucosamine N-acyltransferase (EC 2.3.1.191). Genes: lpxD (FL622_06145, A0A550JHT4)
  a UDP-3-O-[(3R)-3-hydroxyacyl]-alpha-D-glucosamine + a (3R)-hydroxyacyl-[ACP] = a UDP-2-N,3-O-bis[(3R)-3-hydroxyacyl]-alpha-D-glucosamine + holo-[ACP] + H(+) [RHEA:53836]
Member: lipid-A-disaccharide synthase (EC 2.4.1.182). Genes: lpxB (FL622_06120, A0A550JHR5)
  a lipid X + a UDP-2-N,3-O-bis[(3R)-3-hydroxyacyl]-alpha-D-glucosamine = a lipid A disaccharide + UDP + H(+) [RHEA:67828]
